Gene set: LEUCINE_RICH_REPEAT_KINASE_X_PPC:1.12.1
Species: Gossypium arboreum
Database: PlantGSEA
Description: PPC:1.12.1 Leucine Rich Repeat Kinase X

Genes (7):
Cotton_A_00338 Cotton_A_03753 Cotton_A_15230 Cotton_A_19306 Cotton_A_19444 Cotton_A_20611 Cotton_A_39541
